# Valine, leucine and isoleucine degradation - Neobacillus nitrireducens OS1-33
KEGG pathway nnr00280
Organism: Neobacillus nitrireducens OS1-33 (Prokaryotes > Bacteria > Bacilli > Caryophanales)
The steps and any description are KEGG's general ones. This genome's genes are matched to them by orthology.
Only part of this genome's gene assignments is listed here.
Class: Metabolism > Amino acid metabolism

[Reactions]
* Enzyme N6-(dihydrolipoyl)lysine => Enzyme N6-(lipoyl)lysine. Enzyme N6-(dihydrolipoyl)lysine + NAD+ <=> Enzyme N6-(lipoyl)lysine + NADH + H+ (R07618, EC 1.8.1.4). Catalysed by dihydrolipoyl dehydrogenase: lpdA (RCG22_08445), lpdA (RCG22_23085).
* (R)-Methylmalonyl-CoA <=> Succinyl-CoA (R00833, EC 5.4.99.2). Catalysed by methylmalonyl-CoA mutase: scpA (RCG22_23110).
